# Cell wall organisation > lignin > monolignol biosynthesis > cinnamyl-alcohol dehydrogenase

Organism: Amborella trichopoda
Source: MapMan bin assignment (PLAZA 5.0)

Genes assigned to this bin (1):
- ATR0589G021

Identifier: 21.6.1.8
Parent bin: Cell wall organisation > lignin > monolignol biosynthesis
